Glutathione metabolism - Dickeya chrysanthemi
KEGG pathway dze00480
Organism: Dickeya chrysanthemi (Prokaryotes > Bacteria > Enterobacteria > Dickeya)
The steps and any description are KEGG's general ones. This genome's genes are matched to them by orthology.
Only part of this genome's gene assignments is listed here.
Class: Metabolism > Metabolism of other amino acids

Glutathione biosynthesis, glutamate => glutathione (module M00118, complete in this genome)
(1) L-Glutamate => gamma-L-Glutamyl-L-cysteine. ATP + L-Glutamate + L-Cysteine <=> ADP + Orthophosphate + gamma-L-Glutamyl-L-cysteine (R00894, EC 6.3.2.2). Catalysed by glutamate---cysteine ligase: Dd1591_0987.
(2) gamma-L-Glutamyl-L-cysteine => Glutathione. ATP + gamma-L-Glutamyl-L-cysteine + Glycine <=> ADP + Orthophosphate + Glutathione (R00497, EC 6.3.2.3). Catalysed by glutathione synthase: Dd1591_0502.

Further reactions
Glutathione => Glutathione disulfide. Hydrogen peroxide + 2 Glutathione <=> Glutathione disulfide + 2 H2O (R00274, EC 1.11.1.9). Catalysed by glutathione peroxidase: Dd1591_1655.
Cys-Gly => Glycine + L-Cysteine. Cys-Gly + H2O <=> L-Cysteine + Glycine (R00899, EC 3.4.13.-). Catalysed by dipeptidase D: Dd1591_0895.
RX + Glutathione => R-S-Glutathione. RX + Glutathione <=> Halide + R-S-Glutathione (R03522, EC 2.5.1.18). Catalysed by glutathione S-transferase: Dd1591_1353, Dd1591_1729, Dd1591_1873, Dd1591_2400, Dd1591_2451, Dd1591_2500.
R-S-Cysteinylglycine => S-Substituted L-cysteine + Glycine. R-S-Cysteinylglycine + H2O <=> S-Substituted L-cysteine + Glycine (R04951, EC 3.4.13.-). Catalysed by dipeptidase D: Dd1591_0895.
NADP+ => NADPH. 6-Phospho-D-gluconate + NADP+ <=> D-Ribulose 5-phosphate + CO2 + NADPH + H+ (R01528, EC 1.1.1.44). Catalysed by 6-phosphogluconate dehydrogenase: Dd1591_2847.
NADP+ => NADPH. beta-D-Glucose 6-phosphate + NADP+ <=> D-Glucono-1,5-lactone 6-phosphate + NADPH + H+ (R02736, EC 1.1.1.363, 1.1.1.49). Catalysed by glucose-6-phosphate 1-dehydrogenase: Dd1591_2244.
L-Ornithine => Putrescine. L-Ornithine <=> Putrescine + CO2 (R00670, EC 4.1.1.17). Catalysed by ornithine decarboxylase: Dd1591_3210.
Putrescine => Spermidine. S-Adenosylmethioninamine + Putrescine <=> 5'-Methylthioadenosine + Spermidine (R01920, EC 2.5.1.16). Catalysed by spermidine synthase: Dd1591_1016.
Cadaverine => Aminopropylcadaverine. S-Adenosylmethioninamine + Cadaverine <=> 5'-Methylthioadenosine + Aminopropylcadaverine (R08359, EC 2.5.1.16). Catalysed by spermidine synthase: Dd1591_1016.

Modules complete in this genome
Glutathione biosynthesis, glutamate => glutathione (M00118)
